L-threonine biosynthesis in Frateuria terrea

Class: Amino-acid biosynthesis. Proteins placed by automatic annotation (unreviewed entries).

Sub-pathway: L-threonine from L-aspartate
Step 2 of 5: aspartate-semialdehyde dehydrogenase (EC 1.2.1.11). Genes: asd (SAMN04487997_0409, A0A1H6QGL2)
  L-aspartate 4-semialdehyde + phosphate + NADP(+) = 4-phospho-L-aspartate + NADPH + H(+) [RHEA:24284]
Step 3 of 5: homoserine dehydrogenase (EC 1.1.1.3). Genes: SAMN04487997_2411 (A0A1H6VR68), SAMN04487997_2856 (A0A1H6XE51)
  L-homoserine + NAD(+) = L-aspartate 4-semialdehyde + NADH + H(+) [RHEA:15757]
  L-homoserine + NADP(+) = L-aspartate 4-semialdehyde + NADPH + H(+) [RHEA:15761]
Step 4 of 5: homoserine kinase (EC 2.7.1.39). Genes: thrB (SAMN04487997_2857, A0A1H6X9H8)
  L-homoserine + ATP = O-phospho-L-homoserine + ADP + H(+) [RHEA:13985]
Step 5 of 5: threonine synthase (EC 4.2.3.1). Genes: SAMN04487997_2858 (A0A1H6X9L1)
  O-phospho-L-homoserine + H2O = L-threonine + phosphate [RHEA:10840]

Not placed at a step:
Other members. Genes: SAMN04487997_3249 (A0A1H6YIB0)
